Organism: Actibacterium EMB200-NS6, genome GCF_001305615.1 (Alphaproteobacteria); 17 of 23 orthologous groups of one pathway present.

- AroG2, 3-deoxy-D-arabino-heptulosonate 7-phosphate (DAHP) synthase (COG3200; EC 2.5.1.54): TQ29_RS08705 (WP_054540382.1, 455 aa)
- AroB, 3-dehydroquinate synthetase (COG0337; EC 4.2.3.4): TQ29_RS08450 (WP_054538790.1, 369 aa)
- AroQ, 3-dehydroquinate dehydratase (COG0757; EC 4.2.1.10): TQ29_RS09280 (WP_054538917.1, 149 aa)
- AroE, Shikimate 5-dehydrogenase (COG0169; EC 1.1.1.25): TQ29_RS00170 (WP_054537544.1, 277 aa)
- AroK, Shikimate kinase (COG0703; EC 2.7.1.71): TQ29_RS08445 (WP_082386580.1, 181 aa)
- AroA, 5-enolpyruvylshikimate-3-phosphate synthase (COG0128; EC 2.5.1.19): TQ29_RS03730 (WP_054538073.1, 450 aa)
- AroC, Chorismate synthase (COG0082; EC 4.2.3.5): TQ29_RS17250 (WP_054540174.1, 367 aa)
- PheA, Chorismate mutase (COG1605; EC 5.4.99.5): TQ29_RS05315 (WP_235974394.1, 92 aa), TQ29_RS14035 (WP_037207167.1, 98 aa)
- PheA2, Prephenate dehydratase (COG0077; EC 4.2.1.51): TQ29_RS14930 (WP_054539802.1, 277 aa)
- TyrA, Prephenate dehydrogenase (COG0287; EC 1.3.1.12): TQ29_RS02820 (WP_054537929.1, 306 aa)
- TrpE, Anthranilate/para-aminobenzoate synthases component I (COG0147): TQ29_RS10560 (WP_054539124.1, 504 aa), TQ29_RS12380 (WP_054539415.1, 472 aa)
- PabA, Anthranilate/para-aminobenzoate synthase component II (glutamine amidotransferase) (COG0512): TQ29_RS10580 (WP_054539128.1, 193 aa), TQ29_RS12375 (WP_054539414.1, 198 aa)
- TrpD, Anthranilate phosphoribosyltransferase glycosyltransferase domain (COG0547; EC 2.4.2.18): TQ29_RS04230 (WP_054538143.1, 323 aa), TQ29_RS10585 (WP_054539129.1, 339 aa)
- TrpF, Phosphoribosylanthranilate isomerase (COG0135; EC 5.3.1.24): TQ29_RS03760 (WP_054538077.1, 215 aa)
- TrpC, Indole-3-glycerol phosphate synthase (COG0134; EC 4.1.1.48): TQ29_RS10600 (WP_054539130.1, 270 aa)
- TrpA, Tryptophan synthase alpha chain (COG0159; EC 4.2.1.20): TQ29_RS14205 (WP_054539691.1, 263 aa)
- TrpB, Tryptophan synthase beta chain (COG0133; EC 4.2.1.20): TQ29_RS03770 (WP_054540309.1, 412 aa)
Not found in this genome: AroGA (COG2876), AroG1 (COG0722), AroD (COG0710), AroK2 (COG1685), AroH (COG4401), TrpB2 (COG1350)

Pathway or system: Aromatic amino acid biosynthesis.
